Pathway: Protein processing in endoplasmic reticulum - Thalassoglobus polymorphus
KEGG pathway tpol04141
Organism: Thalassoglobus polymorphus (Prokaryotes > Bacteria > Planctomycetota > Thalassoglobus)
Projected from a reference pathway through KEGG orthologs, so not all of it need apply to this organism.
Class: Genetic Information Processing > Folding, sorting and degradation

Genes
* htpG (Mal48_37540): Chaperone protein HtpG [K04079]
* Mal48_49040: 18 kDa heat shock protein [K13993]
* hspA_1 (Mal48_49050): Spore protein SP21 [K13993]
* hspA_2 (Mal48_49210): Spore protein SP21 [K13993]
